Organism: Zostera marina
Source: MapMan bin assignment (PLAZA 5.0)

Genes assigned to this bin (2):
- Zosma02g23470
- Zosma03g21990

MapMan bin: Solute transport > carrier-mediated transport > DMT superfamily > NST-TPT group > nucleotide sugar transporter (UTR6)
Identifier: 24.2.1.1.6
Parent bin: Solute transport > carrier-mediated transport > DMT superfamily > NST-TPT group
